Selenocysteinyl-tRNA(Sec) biosynthesis in Rotaria sordida

Class: Aminoacyl-tRNA biosynthesis. Proteins placed by automatic annotation (unreviewed entries).

Sub-pathway: selenocysteinyl-tRNA(Sec) from L-seryl-tRNA(Sec) (archaeal/eukaryal route)
Step 2 of 2: O-phospho-L-seryl-tRNA(Sec):L-selenocysteinyl-tRNA synthase (EC 2.9.1.2). Genes: JXQ802_LOCUS12816 (A0A813QPB2)
  O-phospho-L-seryl-tRNA(Sec) + selenophosphate + H2O = L-selenocysteinyl-tRNA(Sec) + 2 phosphate [RHEA:25041]
